One subsystem of AGORA2 Fusicatenibacter saccharivorans ERR1022400, a genome-scale metabolic model of Fusicatenibacter saccharivorans ERR1022400, version 2.01: 20 reactions and 30 genes.

- cellobiose + Water → 2 D-glucose in the cytosol. 1,4-beta-D-Glucan glucohydrolase (EC 3.2.1.21), encoded by ERR1022400.contigs.RAST.CDS.2657 or ERR1022400.contigs.RAST.CDS.3257 or ERR1022400.contigs.RAST.CDS.2749 or ERR1022400.contigs.RAST.CDS.2149 or ERR1022400.contigs.RAST.CDS.346 or ERR1022400.contigs.RAST.CDS.2656 or ERR1022400.contigs.RAST.CDS.2506 or ERR1022400.contigs.RAST.CDS.1576 or ERR1022400.contigs.RAST.CDS.2457 or ERR1022400.contigs.RAST.CDS.1628 or ERR1022400.contigs.RAST.CDS.996 or ERR1022400.contigs.RAST.CDS.2750 or ERR1022400.contigs.RAST.CDS.1627 or ERR1022400.contigs.RAST.CDS.616 or ERR1022400.contigs.RAST.CDS.2498 or ERR1022400.contigs.RAST.CDS.3521 or ERR1022400.contigs.RAST.CDS.3781 or ERR1022400.contigs.RAST.CDS.932 or ERR1022400.contigs.RAST.CDS.609.
- Water + alpha-Methyl-D-glucoside ⇌ D-glucose + methanol in the cytosol. beta-glucosidase (methyl-alpha-D-glucoside) (EC 3.2.1.21), encoded by ERR1022400.contigs.RAST.CDS.3257 or ERR1022400.contigs.RAST.CDS.2657 or ERR1022400.contigs.RAST.CDS.2749 or ERR1022400.contigs.RAST.CDS.2149 or ERR1022400.contigs.RAST.CDS.346 or ERR1022400.contigs.RAST.CDS.2506 or ERR1022400.contigs.RAST.CDS.2656 or ERR1022400.contigs.RAST.CDS.1576 or ERR1022400.contigs.RAST.CDS.2457 or ERR1022400.contigs.RAST.CDS.1628 or ERR1022400.contigs.RAST.CDS.996 or ERR1022400.contigs.RAST.CDS.2750 or ERR1022400.contigs.RAST.CDS.1627 or ERR1022400.contigs.RAST.CDS.616 or ERR1022400.contigs.RAST.CDS.2498 or ERR1022400.contigs.RAST.CDS.3521 or ERR1022400.contigs.RAST.CDS.3781 or ERR1022400.contigs.RAST.CDS.932 or ERR1022400.contigs.RAST.CDS.609.
- Water + beta-Methylglucoside ⇌ D-glucose + methanol in the cytosol. beta-glucosidase (EC 3.2.1.21), encoded by ERR1022400.contigs.RAST.CDS.3257 or ERR1022400.contigs.RAST.CDS.2657 or ERR1022400.contigs.RAST.CDS.346 or ERR1022400.contigs.RAST.CDS.2749 or ERR1022400.contigs.RAST.CDS.2149 or ERR1022400.contigs.RAST.CDS.2656 or ERR1022400.contigs.RAST.CDS.2506 or ERR1022400.contigs.RAST.CDS.1576 or ERR1022400.contigs.RAST.CDS.1628 or ERR1022400.contigs.RAST.CDS.2457 or ERR1022400.contigs.RAST.CDS.996 or ERR1022400.contigs.RAST.CDS.2750 or ERR1022400.contigs.RAST.CDS.1627 or ERR1022400.contigs.RAST.CDS.616 or ERR1022400.contigs.RAST.CDS.3521 or ERR1022400.contigs.RAST.CDS.2498 or ERR1022400.contigs.RAST.CDS.3781 or ERR1022400.contigs.RAST.CDS.932 or ERR1022400.contigs.RAST.CDS.609.
- Dextrin + 5 Water → 6 D-glucose in the cytosol. Maltodextrin glucosidase (dextrin) (EC 3.2.1.20), encoded by ERR1022400.contigs.RAST.CDS.2143 or ERR1022400.contigs.RAST.CDS.659.
- Water + Sucrose 6-phosphate → D-Fructose + D-Glucose 6-phosphate in the cytosol. beta-fructofuranosidase (EC 3.2.1.26), encoded by ERR1022400.contigs.RAST.CDS.1163 or ERR1022400.contigs.RAST.CDS.2969.
- ADP alpha-D-glucoside(2-) → ADP + Glycogen + proton in the cytosol. glycogen synthase (ADPGlc) (EC 2.4.1.21), encoded by ERR1022400.contigs.RAST.CDS.2450.
- Glycogen + hydrogenphosphate → D-Glucose 1-phosphate in the cytosol. glycogen phosphorylase, encoded by ERR1022400.contigs.RAST.CDS.223 or ERR1022400.contigs.RAST.CDS.1464.
- Water + Isomaltose, Brachiose → 2 D-glucose in the cytosol. Isomaltose 6-alpha-D-glucanohydrolase (EC 3.2.1.10), encoded by ERR1022400.contigs.RAST.CDS.659 or ERR1022400.contigs.RAST.CDS.2143.
- Water + Maltose 6-phosphate → D-Glucose 6-phosphate + D-glucose in the cytosol. maltose-6-phosphate hydrolase (EC 3.2.1.122), no gene assigned.
- Water + alpha,alpha-Trehalose 6-phosphate → D-Glucose 6-phosphate + D-glucose in the cytosol. trehalose-6-phosphate hydrolase (EC 3.2.1.93), no gene assigned.
- Maltose + maltotriose → D-glucose + Maltotetraose in the cytosol. Amylomaltase (maltotriose) (EC 2.4.1.25), encoded by ERR1022400.contigs.RAST.CDS.1462.
- Maltose + Maltotetraose → D-glucose + maltopentaose in the cytosol. Amylomaltase (maltotetraose) (EC 2.4.1.25), encoded by ERR1022400.contigs.RAST.CDS.1462.
- Maltose + maltopentaose → D-glucose + Maltohexaose in the cytosol. Amylomaltase (maltopentaose) (EC 2.4.1.25), encoded by ERR1022400.contigs.RAST.CDS.1462.
- Maltose + Maltohexaose → D-glucose + maltoheptaose in the cytosol. Amylomaltase (maltohexaose) (EC 2.4.1.25), encoded by ERR1022400.contigs.RAST.CDS.1462.
- Water + maltoheptaose → D-glucose + Maltohexaose in the cytosol. Maltodextrin glucosidase (maltoheptaose) (EC 3.2.1.1), encoded by ERR1022400.contigs.RAST.CDS.2143 or ERR1022400.contigs.RAST.CDS.659.
- Water + Maltohexaose → D-glucose + maltopentaose in the cytosol. Maltodextrin glucosidase (maltohexaose) (EC 3.2.1.1), encoded by ERR1022400.contigs.RAST.CDS.659 or ERR1022400.contigs.RAST.CDS.2143.
- Water + maltopentaose → D-glucose + Maltotetraose in the cytosol. Maltodextrin glucosidase (maltopentaose) (EC 3.2.1.1), encoded by ERR1022400.contigs.RAST.CDS.2143 or ERR1022400.contigs.RAST.CDS.659.
- Water + Maltotetraose → D-glucose + maltotriose in the cytosol. Maltodextrin glucosidase (maltotetraose) (EC 3.2.1.1), encoded by ERR1022400.contigs.RAST.CDS.2143 or ERR1022400.contigs.RAST.CDS.659.
- Water + maltotriose → D-glucose + Maltose in the cytosol. Maltodextrin Glucosidase (Maltotriose) (EC 3.2.1.20), encoded by ERR1022400.contigs.RAST.CDS.659 or ERR1022400.contigs.RAST.CDS.2143.
- Water + Maltose → 2 D-glucose in the cytosol. Alpha-Glucosidase (EC 3.2.1.20), encoded by (ERR1022400.contigs.RAST.CDS.2143 or ERR1022400.contigs.RAST.CDS.659) or (ERR1022400.contigs.RAST.CDS.2545 or ERR1022400.contigs.RAST.CDS.1481) or ERR1022400.contigs.RAST.CDS.2142.

Genes: ERR1022400.contigs.RAST.CDS.1462, ERR1022400.contigs.RAST.CDS.2657, ERR1022400.contigs.RAST.CDS.3257, ERR1022400.contigs.RAST.CDS.2749, ERR1022400.contigs.RAST.CDS.2149, ERR1022400.contigs.RAST.CDS.346, ERR1022400.contigs.RAST.CDS.2656, ERR1022400.contigs.RAST.CDS.2506, ERR1022400.contigs.RAST.CDS.1576, ERR1022400.contigs.RAST.CDS.2457, ERR1022400.contigs.RAST.CDS.1628, ERR1022400.contigs.RAST.CDS.996, ERR1022400.contigs.RAST.CDS.2750, ERR1022400.contigs.RAST.CDS.1627, ERR1022400.contigs.RAST.CDS.616, ERR1022400.contigs.RAST.CDS.2498, ERR1022400.contigs.RAST.CDS.3521, ERR1022400.contigs.RAST.CDS.3781, ERR1022400.contigs.RAST.CDS.932, ERR1022400.contigs.RAST.CDS.609, ERR1022400.contigs.RAST.CDS.2143, ERR1022400.contigs.RAST.CDS.659, ERR1022400.contigs.RAST.CDS.1163, ERR1022400.contigs.RAST.CDS.2969, ERR1022400.contigs.RAST.CDS.223, ERR1022400.contigs.RAST.CDS.1464, ERR1022400.contigs.RAST.CDS.2450, ERR1022400.contigs.RAST.CDS.2545, ERR1022400.contigs.RAST.CDS.1481, ERR1022400.contigs.RAST.CDS.2142

Subsystem: Starch and sucrose metabolism